A KEGG organism pathway
Organism: Elizabethkingia meningoseptica (Prokaryotes > Bacteria > Bacteroidota > Elizabethkingia)
Projected from a reference pathway through KEGG orthologs, so not all of it need apply to this organism.

[Reaction sequence 1 (genes listed for only part of it)]
1. 3-Phospho-D-glycerate => 3-Phosphonooxypyruvate. 3-Phospho-D-glycerate + NAD+ <=> 3-Phosphonooxypyruvate + NADH + H+ (R01513, EC 1.1.1.95). Catalysed by D-3-phosphoglycerate dehydrogenase / 2-oxoglutarate reductase: BBD33_04540, BBD33_10845, BBD33_12400.
2. 3-Phosphonooxypyruvate => O-Phospho-L-serine. O-Phospho-L-serine + 2-Oxoglutarate <=> 3-Phosphonooxypyruvate + L-Glutamate (R04173, EC 2.6.1.52). Catalysed by phosphoserine aminotransferase: BBD33_10850.
3. O-Phospho-L-serine => L-Serine. Reaction R00582. No gene is listed for this step.

[Reaction sequence 2 (genes listed for only part of it)]
1. Formaldehyde => Glycerone. Reaction R01440. No gene is listed for this step.
2. Glycerone => Glycerone phosphate. Reaction R01011. No gene is listed for this step.
3. Glycerone phosphate <=> D-Fructose 1,6-bisphosphate. D-Fructose 1,6-bisphosphate <=> Glycerone phosphate + D-Glyceraldehyde 3-phosphate (R01068, EC 4.1.2.13). Catalysed by fructose-bisphosphate aldolase, class II: BBD33_03950.
4. D-Fructose 1,6-bisphosphate => D-Fructose 6-phosphate. D-Fructose 1,6-bisphosphate + H2O <=> D-Fructose 6-phosphate + Orthophosphate (R00762, EC 3.1.3.11). Catalysed by fructose-1,6-bisphosphatase I: BBD33_07650.

[Further reactions]
- Glycine => L-Serine. 5,10-Methylenetetrahydrofolate + Glycine + H2O <=> Tetrahydrofolate + L-Serine (R00945, EC 2.1.2.1). Catalysed by glycine hydroxymethyltransferase: glyA (BBD33_06800).
- 2-Phospho-D-glycerate <=> Phosphoenolpyruvate. 2-Phospho-D-glycerate <=> Phosphoenolpyruvate + H2O (R00658, EC 4.2.1.11). Catalysed by enolase 1/2/3: BBD33_05315.
- Phosphoenolpyruvate => Oxaloacetate. Orthophosphate + Oxaloacetate <=> H2O + Phosphoenolpyruvate + CO2 (R00345, EC 4.1.1.31). Catalysed by phosphoenolpyruvate carboxylase: BBD33_12770.
- Oxaloacetate => (S)-Malate. (S)-Malate + NAD+ <=> Oxaloacetate + NADH + H+ (R00342, EC 1.1.1.37). Catalysed by malate dehydrogenase: BBD33_00080.
- Coenzyme M 7-mercaptoheptanoylthreonine-phosphate heterodisulfide => Coenzyme B + Coenzyme M. Coenzyme M 7-mercaptoheptanoylthreonine-phosphate heterodisulfide + Dihydromethanophenazine <=> Coenzyme B + Coenzyme M + Methanophenazine (R04540, EC 1.8.98.1). Catalysed by heterodisulfide reductase subunit D: BBD33_04340.
- Acetate <=> Acetyl-CoA. ATP + Acetate + CoA <=> AMP + Diphosphate + Acetyl-CoA (R00235, EC 6.2.1.1). Catalysed by acetyl-CoA synthetase: BBD33_12330.
- (2R)-3-Sulfolactate => 3-Sulfopyruvate. (2R)-3-Sulfolactate + NAD+ <=> 3-Sulfopyruvate + NADH + H+ (R07136, EC 1.1.1.37). Catalysed by malate dehydrogenase: BBD33_00080.
- D-Fructose 6-phosphate => D-Fructose 1,6-bisphosphate. ATP + D-Fructose 6-phosphate <=> ADP + D-Fructose 1,6-bisphosphate (R00756, EC 2.7.1.11). Catalysed by 6-phosphofructokinase 1: BBD33_00350.
- L-Serine => 5,10-Methylenetetrahydromethanopterin. L-Serine + 5,6,7,8-Tetrahydromethanopterin <=> 5,10-Methylenetetrahydromethanopterin + Glycine + H2O (R09099, EC 2.1.2.1). Catalysed by glycine hydroxymethyltransferase: glyA.
- 2-Phospho-D-glycerate <=> 3-Phospho-D-glycerate (R01518, EC 5.4.2.12). Catalysed by 2,3-bisphosphoglycerate-independent phosphoglycerate mutase: BBD33_10920.

This pathway is Methane metabolism - Elizabethkingia meningoseptica.
KEGG pathway emg00680
Class: Metabolism > Energy metabolism
